DUMP biosynthesis in Acidilutibacter cellobiosedens

Class: Pyrimidine metabolism. Proteins placed by automatic annotation (unreviewed entries).

Sub-pathway: dUMP from dCTP
Step 1 of 1: dCTP deaminase (dUMP-forming) (EC 3.5.4.30). Genes: dcd (EQM13_04290, A0A410QA30)
  dCTP + 2 H2O = dUMP + NH4(+) + diphosphate [RHEA:19205]

Sub-pathway: dUMP from dCTP (dUTP route)
Step 2 of 2: dUTP diphosphatase (EC 3.6.1.23). Genes: dut (EQM13_08710, A0A410QCE4)
  dUTP + H2O = dUMP + diphosphate + H(+) [RHEA:10248]
